Chromatin organisation > DNA methylation > RNA-directed DNA methylation (RdDM) pathway > RNA polymerase-V auxiliary factor (KTF1/SPT5L)
Manihot esculenta, MapMan bin assignment (MapMan store resource 540)

Identifier: 12.5.1.4
Parent bin: Chromatin organisation > DNA methylation > RNA-directed DNA methylation (RdDM) pathway

Genes assigned to this bin (1):
- LOC110619412 (protein RNA-directed DNA methylation 3)
